EMBL GEMs Luteibacter rhizovicinus DSM 16549: Glycolysis
Organism: Luteibacter rhizovicinus DSM 16549
3 reactions and 4 genes.
The model file names no subsystems; reactions are grouped by the subsystem or pathway that their identifiers have in BiGG, VMH, KEGG or MetaCyc, so a group may be only a fragment of its pathway.

- ATP + 2 H+ + 2-Dehydro-D-gluconate => ADP + 6-Phospho-2-dehydro-D-gluconate in the cytosol. Dehydrogluconokinase (EC 2.7.1.13), encoded by WP_046967605.1.
- NADPH + 6-Phospho-2-dehydro-D-gluconate <=> 6-Phospho-D-gluconate + 2 H+ + NADP+ in the cytosol. Phosphogluconate 2 dehydrogenase (EC 1.1.1.43), encoded by WP_046968951.1.
- FAD [cytosol] + D-Gluconate [periplasm] <=> FADH2 [cytosol] + 2-Dehydro-D-gluconate [periplasm]. GADktpp (EC 1.1.99.3), encoded by WP_046966741.1 and WP_046967730.1.

Genes: WP_046967605.1, WP_046966741.1, WP_046967730.1, WP_046968951.1